One subsystem of Path2Models BMID000000142359, a genome-scale metabolic model of Fervidicoccus fontis (strain DSM 19380 / VKM B-2539 / Kam940): 5 reactions and 6 genes.
The model assigns no subsystems; reactions are grouped by the KEGG pathway of their KEGG reaction, so a group may be only a fragment of its pathway. Arrows are two-way because the pipeline did not curate directions.

reaction | equation | compartment | EC | gene rule | PMID
GTP 8,9-lyase (cyclic pyranopterin monophosphate-forming) | H2O + GTP ⇌ diphosphate(3-) + cyclic pyranopterin monophosphate hydrate | intracellular | 4.1.99.18 | moaA or moaC | -
R09395 | cyclic pyranopterin monophosphate hydrate + 2 a sulfur acceptor ⇌ Molybdopterin | intracellular | - | FFONT_RS00955 or FFONT_RS02980 | -
7-carboxy-7-carbaguanine:ammonia ligase (ADP-forming) | H(+) + H2O + 7-cyano-7-deazaguanine + ADP + phosphate ⇌ NH4(+) + ATP + 7-carboxy-7-deazaguanine | intracellular | 6.3.4.20 | FFONT_RS01040 | -
2-amino-4-hydroxy-6-(erythro-1,2,3-trihydroxypropyl) dihydropteridine triphosphate lyase | H(+) + triphosphate(4-) + 6-pyruvoyl-5,6,7,8-tetrahydropterin ⇌ H(+) + 7,8-dihydroneopterin 3'-triphosphate(4-) | intracellular | 4.2.3.12 | FFONT_RS01880 | -
7,8-dihydroneopterin 3'-triphosphate acetaldehyde-lyase (6-carboxy-5,6,7,8-tetrahydropterin and triphosphate-forming) | H(+) + H2O + 7,8-dihydroneopterin 3'-triphosphate(4-) ⇌ 2 H(+) + 6-carboxy-5,6,7,8-tetrahydropterin + triphosphate(4-) + acetaldehyde | intracellular | 4.1.2.50 | FFONT_RS01880 | -

Genes: FFONT_RS01880, moaA, moaC, FFONT_RS00955, FFONT_RS02980, FFONT_RS01040

Subsystem: Folate biosynthesis